Glycerophospholipid metabolism in unclassified Blautia (metagenomic species pangenome msp_0933)
Subsystem of Gut microbiome atlas model msp_0933, a genome-scale metabolic model of unclassified Blautia (metagenomic species pangenome msp_0933). It holds 8 reactions.
The model file names no subsystems; reactions are grouped by the subsystem or pathway that their identifiers have in BiGG, VMH, KEGG or MetaCyc, so a group may be only a fragment of its pathway.

1. sn-Glycerol-3-phosphate:NAD+ 2-oxidoreductase (rxn00611), EC 1.1.1.8, 1.1.1.94, 1.1.1.261
   NADH + H+ + Glycerone-phosphate → NAD + Glycerol-3-phosphate  (cytosol)

2. CDPdiacylglycerol:sn-glycerol-3-phosphate 3-phosphatidyltransferase (rxn06045), EC 2.7.8.5
   Glycerol-3-phosphate + CDP-diacylglycerol → CMP + Phosphatidylglycerophosphate  (cytosol)

3. sn-Glycerol-3-phosphate:NADP+ 2-oxidoreductase (rxn00612), EC 1.1.1.261, 1.1.1.94
   NADPH + H+ + Glycerone-phosphate → NADP + Glycerol-3-phosphate  (cytosol)

4. CTP:choline-phosphate cytidylyltransferase (rxn01380), EC 2.7.7.15
   CTP + Phosphocholine ⇌ PPi + CDPcholine  (cytosol)

5. CTP:phosphatidate cytidyltransferase (rxn06043), EC 2.7.7.41
   CTP + 1,2-diacyl-sn-glycerol 3-phosphate ⇌ PPi + CDP-diacylglycerol  (cytosol)

6. rxn06081, EC 2.7.8.-
   CDP-diacylglycerol + Phosphatidylglycerol → CMP + Cardiolipin  (cytosol)

7. cardiolipin synthase (rxn07267), EC 2.7.8.-
   2 Phosphatidylglycerol ⇌ Glycerol + Cardiolipin  (cytosol)

8. Phsophatidyl-L-serine carboxy-lyase (rxn06090), EC 4.1.1.65
   H+ + ps_BS → CO2 + Phosphatidylethanolamine  (cytosol)